Pathway: Protein processing in endoplasmic reticulum - Larimichthys crocea (large yellow croaker)
KEGG pathway lco04141
Organism: Larimichthys crocea (large yellow croaker) (Eukaryotes > Animals > Fishes > other Teleostei)
The steps and any description are KEGG's general ones. This genome's genes are matched to them by orthology.
Class: Genetic Information Processing > Folding, sorting and degradation

## Interactions and regulation (reference wiring, genes placed by orthology)
  sec13/sec31b/sec31a binds sec23b group (sec23b, sec23a, sec24d, sec24c, sec24a, sec24b, si:dkey-13n15.2) and sar1b/sar1aa/sar1ab.
  preb activates sar1b/sar1aa/sar1ab.
  ero1a/ero1b activates p4hb group (p4hb, pdia4, pdia6, txndc5).
  svip inhibits ubxn1 group (ubxn1, ubxn4, ubxn6, nsfl1c) and nploc4.
  svip binds vcp/zgc:136908.
  ubxn1 group binds vcp/zgc:136908.
  nploc4 binds vcp/zgc:136908 and ufd1l.
  eif2ak3 activates eif2s1b by phosphorylation.
  eif2ak3 activates nfe2l2a/nfe2.
  eif2s1b activates atf4b.
  atf4b activates ddit3.
  ddit3 inhibits bcl2b/104939569 [BCL2].
  nfe2l2a/nfe2 activates ddit3.
  wfs1b/wfs1a inhibits atf6/atf6b.
  atf6/atf6b activates ddit3.
  ern1/ern2 activates traf2b/104930866 [TRAF2]/104939546 [TRAF2] and xbp1.
  traf2b/104930866 [TRAF2]/104939546 [TRAF2] activates map3k5/si:ch211-1i11.3.
  map3k5/si:ch211-1i11.3 activates map2k7.
  map2k7 activates mapk9 group (mapk9, mapk8a, mapk10, mapk8b).
  xbp1 activates ddit3.
  bcl2b/104939569 [BCL2] inhibits 104923927 [BAX]/104927165 [BAX]/zgc:153993.
  104923927 [BAX]/104927165 [BAX]/zgc:153993 activates capn1 group (capn1, capn1b, capn2l, capn8, 104918347 [CAPN1], 104939929 [CAPN1], 104939931 [CAPN1], 104918327 [CAPN2], 104918337 [CAPN2], 104934896 [CAPN2]).

## Genes
  ost4 (104930007): dolichyl-diphosphooligosaccharide---protein glycosyltransferase subunit 4 [K00730]
  109141414: dolichyl-diphosphooligosaccharide---protein glycosyltransferase subunit 4 [K00730]
  mogs (104926976): mannosyl-oligosaccharide glucosidase [K01228; EC 3.2.1.106]
  man1a2 (104921495): mannosyl-oligosaccharide 1,2-alpha-mannosidase IB [K01230; EC 3.2.1.113]
  man1c1 (104924713): mannosyl-oligosaccharide 1,2-alpha-mannosidase IC isoform X1 [K01230; EC 3.2.1.113]
  man1a1 (104933631): LOW QUALITY PROTEIN: mannosyl-oligosaccharide 1,2-alpha-mannosidase IA [K01230; EC 3.2.1.113]
  104918347: calpain-1 catalytic subunit [K01367; EC 3.4.22.52]
  capn1 (104932304): calpain-1 catalytic subunit [K01367; EC 3.4.22.52]
  capn1b (104934901): calpain-1 catalytic subunit [K01367; EC 3.4.22.52]
  104939929: calpain-1 catalytic subunit [K01367; EC 3.4.22.52]
  104939931: calpain-1 catalytic subunit [K01367; EC 3.4.22.52]
  ngly1 (104931642): peptide-N(4)-(N-acetyl-beta- glucosaminyl)asparagine amidase [K01456; EC 3.5.1.52]
  104923927: apoptosis regulator BAX [K02159]
  104927165: apoptosis regulator BAX isoform X2 [K02159]
  zgc:153993 (104933823): apoptosis regulator BAX [K02159]
  bcl2b (104918293): apoptosis regulator Bcl-2 [K02161]
  104939569: apoptosis regulator Bcl-2-like [K02161]
  skp1 (104924374): S-phase kinase-associated protein 1 [K03094]
  traf2b (104925037): TNF receptor-associated factor 2 [K03173; EC 2.3.2.27]
  104930866: TNF receptor-associated factor 2 isoform X1 [K03173; EC 2.3.2.27]
  104939546: TNF receptor-associated factor 2-like [K03173; EC 2.3.2.27]
  eif2s1b (104924931): eukaryotic translation initiation factor 2 subunit 1 [K03237]
  hspa1b (104926754): heat shock 70 kDa protein [K03283]
  hspa8b (104928941): heat shock cognate 71 kDa protein [K03283]
  hsc70 (104932369): heat shock cognate 71 kDa protein [K03283]
  104935111: heat shock cognate 70 kDa protein [K03283]
  104938643: heat shock 70 kDa protein 1 [K03283]
  cul1 (104933878): cullin 1 [K03347]
  104918327: calpain-2 catalytic subunit isoform X2 [K03853; EC 3.4.22.53]
  104918337: calpain-2 catalytic subunit [K03853; EC 3.4.22.53]
  104934896: calpain-2 catalytic subunit [K03853; EC 3.4.22.53]
  capn2l (104934897): calpain-2 catalytic subunit [K03853; EC 3.4.22.53]
  capn8 (104934898): calpain-2 catalytic subunit isoform X1 [K03853; EC 3.4.22.53]
  rbx1 (104932083): E3 ubiquitin-protein ligase RBX1 [K03868; EC 2.3.2.32]
  hsp90aa1.1 (104924694): heat shock protein HSP 90-alpha 1 [K04079]
  hsp90ab1 (104924933): heat shock protein HSP 90-beta [K04079]
  hsp90aa1.2 (109136649): heat shock protein HSP 90-alpha isoform X1 [K04079]
  atf4b (104922902): cyclic AMP-dependent transcription factor ATF-4 [K04374]
  si:ch211-1i11.3 (104919600): mitogen-activated protein kinase kinase kinase 5 [K04426; EC 2.7.11.25]
  map3k5 (104926153): mitogen-activated protein kinase kinase kinase 5 [K04426; EC 2.7.11.25]
  map2k7 (104934939): dual specificity mitogen-activated protein kinase kinase 7 isoform X1 [K04431; EC 2.7.12.2]
  mapk9 (104922720): mitogen-activated protein kinase 9 [K04440; EC 2.7.11.24]
  mapk8a (104924269): mitogen-activated protein kinase 8 isoform X4 [K04440; EC 2.7.11.24]
  mapk10 (104926477): mitogen-activated protein kinase 10 isoform X1 [K04440; EC 2.7.11.24]
  mapk8b (104928586): mitogen-activated protein kinase 8 isoform X1 [K04440; EC 2.7.11.24]
  ddit3 (104919971): DNA damage-inducible transcript 3 [K04452]
  104923121: ubiquilin-4 [K04523]
  ubqln4 (104932166): ubiquilin-1 [K04523]
  ubqln1 (104933122): ubiquilin-1 [K04523]
  ube2j2 (109136623): ubiquitin-conjugating enzyme E2 J2 isoform X1 [K04554; EC 2.3.2.23]
  ube2g2 (104938673): ubiquitin-conjugating enzyme E2 G2 [K04555; EC 2.3.2.23]
  prkn (104934697): LOW QUALITY PROTEIN: E3 ubiquitin-protein ligase parkin [K04556; EC 2.3.2.31]
  ssr4 (104932818): translocon-associated protein subunit delta [K04571]
  ganabb (104934089): neutral alpha-glucosidase AB isoform X1 [K05546; EC 3.2.1.207]
  nfe2l2a (104924427): nuclear factor erythroid 2-related factor 2 [K05638]
  nfe2 (104932150): transcription factor NF-E2 45 kDa subunit [K05638]
  104919534: ubiquitin-conjugating enzyme E2 D2 [K06689; EC 2.3.2.23]
  ube2d2 (104920566): ubiquitin-conjugating enzyme E2 D2 [K06689; EC 2.3.2.23]
  ube2d4 (104935329): ubiquitin-conjugating enzyme E2 D4 [K06689; EC 2.3.2.23]
  ube2d1b (104938063): ubiquitin-conjugating enzyme E2 D4 [K06689; EC 2.3.2.23]
  ube2d2l (104938077): ubiquitin-conjugating enzyme E2 2 isoform X1 [K06689; EC 2.3.2.23]
  104938947: ubiquitin-conjugating enzyme E2 D3 isoform X1 [K06689; EC 2.3.2.23]
  104922533: dolichyl-diphosphooligosaccharide--protein glycosyltransferase subunit STT3B [K07151; EC 2.4.99.18]
  104932568: dolichyl-diphosphooligosaccharide--protein glycosyltransferase subunit STT3B [K07151; EC 2.4.99.18]
  stt3a (104933910): dolichyl-diphosphooligosaccharide--protein glycosyltransferase subunit STT3A [K07151; EC 2.4.99.18]
  sec61g (104922587): protein transport protein Sec61 subunit gamma [K07342]
  mbtps2 (104928761): membrane-bound transcription factor site-2 protease [K07765; EC 3.4.24.85]
  sar1b (104924337): GTP-binding protein SAR1b [K07953; EC 3.6.5.-]
  sar1aa (104928978): GTP-binding protein SAR1b isoform X2 [K07953; EC 3.6.5.-]
  sar1ab (104930554): GTP-binding protein SAR1b-like [K07953; EC 3.6.5.-]
  canx (104934864): calnexin isoform X3 [K08054]
  pdia3 (104922395): protein disulfide-isomerase A3 [K08056; EC 5.3.4.1]
  pdia8 (104939338): protein disulfide-isomerase A3 [K08056; EC 5.3.4.1]
  calr (104929336): calreticulin [K08057]
  calr3b (104931427): calreticulin [K08057]
  104940285: calreticulin [K08057]
  prkcsh (104918678): protein kinase C substrate 80K-H [K08288]
  104923988: protein kinase C substrate 80K-H [K08288]
  mbtps1 (104928249): membrane-bound transcription factor site-1 protease isoform X1 [K08653; EC 3.4.21.112]
  ern1 (104918814): serine/threonine-protein kinase/endoribonuclease IRE1 isoform X1 [K08852; EC 2.7.11.1, 3.1.26.-]
  ern2 (104929957): serine/threonine-protein kinase/endoribonuclease IRE1 [K08852; EC 2.7.11.1, 3.1.26.-]
  eif2ak3 (104931193): eukaryotic translation initiation factor 2-alpha kinase 3 [K08860; EC 2.7.11.1]
  xbp1 (104920672): LOW QUALITY PROTEIN: X-box-binding protein 1 [K09027]
  atf6b (104930576): cyclic AMP-dependent transcription factor ATF-6 beta [K09049]
  atf6 (104918457): cyclic AMP-dependent transcription factor ATF-6 alpha [K09054]
  sec61b (104923021): protein transport protein Sec61 subunit beta [K09481]
  hspa4l (109143154): heat shock 70 kDa protein 4L [K09485]
  hyou1 (104935115): hypoxia up-regulated protein 1 [K09486]
  hsp90b1 (104940626): endoplasmin [K09487]
  hspa5 (104925213): endoplasmic reticulum chaperone BiP [K09490; EC 5.6.1.10]
  dnaja1 (104930178): dnaJ homolog subfamily A member 1 [K09502]
  dnaja2a (104919827): dnaJ homolog subfamily A member 2 [K09503]
  dnajb1a (104918593): dnaJ homolog subfamily B member 1 [K09507]
  dnajb1b (104925391): dnaJ homolog subfamily B member 1 [K09507]
  dnajb2 (104928624): dnaJ homolog subfamily B member 6 isoform X1 [K09508]
  dnajb11 (104930150): dnaJ homolog subfamily B member 11 [K09517]
  dnajb12b (104928462): dnaJ homolog subfamily B member 12 [K09518]
  dnajb12a (104930511): dnaJ homolog subfamily B member 12 isoform X1 [K09518]
  dnajc1 (104932677): LOW QUALITY PROTEIN: dnaJ homolog subfamily C member 1 [K09521]
  dnajc3a (104922686): dnaJ homolog subfamily C member 3 [K09523]
  dnajc3b (104927603): dnaJ homolog subfamily C member 3 [K09523]
  dnajc5ga (104928829): dnaJ homolog subfamily C member 5G isoform X1 [K09525]
  dnajc5gb (104929413): dnaJ homolog subfamily C member 5-like isoform X1 [K09525]
  dnajc5aa (104933326): dnaJ homolog subfamily C member 5 isoform X1 [K09525]
  dnajc5ab (104934344): dnaJ homolog subfamily C member 5 [K09525]
  dnajc10 (104933355): dnaJ homolog subfamily C member 10 isoform X1 [K09530; EC 1.8.4.-]
  sec63 (104923574): translocation protein SEC63 homolog [K09540]
  cryaa (104937049): alpha-crystallin A chain [K09541]
  cryab (104929925): alpha-crystallin B chain [K09542]
  hspb6 (104932364): crystallin, alpha B [K09542]
  bag1 (104922584): BAG family molecular chaperone regulator 1 isoform X2 [K09555]
  bag2 (104939886): BAG family molecular chaperone regulator 2 [K09556]
  stub1 (104919679): STIP1 homology and U box-containing protein 1 [K09561; EC 2.3.2.27]
  104923351: E3 ubiquitin-protein ligase CHIP-like isoform X2 [K09561; EC 2.3.2.27]
  hspbp1 (109142014): hsp70-binding protein 1 [K09562]
  p4hb (104921542): protein disulfide-isomerase [K09580; EC 5.3.4.1]
  pdia4 (104922362): protein disulfide-isomerase A4 [K09582; EC 5.3.4.1]
  pdia6 (104926751): protein disulfide-isomerase A6 [K09584; EC 5.3.4.1]
  lman1 (104928178): protein ERGIC-53 [K10080]
  lman2 (109137365): vesicular integral-membrane protein VIP36 isoform X1 [K10082]
  edem1 (104920500): ER degradation enhancer, mannosidase alpha-like 1 [K10084]
  edem2 (104938156): ER degradation enhancer, mannosidase alpha-like 2 [K10085]
  os9 (104931957): protein OS-9 [K10088]
  fbxo2 (104933212): F-box protein 2 [K10099]
  104924677: F-box protein 6 [K10100]
  104926370: ubiquitin-conjugating enzyme E2 G1 [K10575; EC 2.3.2.23]
  ube2g1b (104928254): ubiquitin-conjugating enzyme E2 G1 [K10575; EC 2.3.2.23]
  ube2g1a (104931773): ubiquitin-conjugating enzyme E2 G1 [K10575; EC 2.3.2.23]
  ube2j1 (104924073): ubiquitin-conjugating enzyme E2 J1 [K10578; EC 2.3.2.23]
  ube4b (104932493): ubiquitin conjugation factor E4 B isoform X2 [K10597; EC 2.3.2.27]
  syvn1 (104932274): E3 ubiquitin-protein ligase synoviolin [K10601; EC 2.3.2.27]
  amfr (104919024): E3 ubiquitin-protein ligase AMFR [K10636; EC 2.3.2.36]
  amfra (104927033): E3 ubiquitin-protein ligase AMFR isoform X1 [K10636; EC 2.3.2.36]
  marchf6 (104921152): E3 ubiquitin-protein ligase MARCH6 [K10661; EC 2.3.2.27]
  104929871: E3 ubiquitin-protein ligase MARCH6-like isoform X1 [K10661; EC 2.3.2.27]
  rnf5 (104924570): E3 ubiquitin-protein ligase RNF5 [K10666; EC 2.3.2.27]
  rnf185 (104934688): E3 ubiquitin-protein ligase RNF185 [K10666; EC 2.3.2.27]
  rad23b (104928412): UV excision repair protein RAD23 [K10839]
  rad23aa (104928992): UV excision repair protein RAD23 [K10839]
  rad23ab (104940301): UV excision repair protein RAD23 [K10839]
  ero1a (104929610): ERO1-like protein alpha [K10950; EC 1.8.4.-]
  sec61a1a (104930493): protein transport protein Sec61 subunit alpha-like 1 [K10956]
  104938919: protein transport protein Sec61 subunit alpha-like 1 [K10956]
  ero1b (104927316): ERO1-like protein beta [K10976; EC 1.8.4.-]
  derl1 (104928084): Derlin-1 [K11519]
  uggt2 (104922685): UDP-glucose:glycoprotein glucosyltransferase [K11718; EC 2.4.1.-]
  uggt1 (104933411): UDP-glucose:glycoprotein glucosyltransferase [K11718; EC 2.4.1.-]
  atxn3 (104921394): ataxin-3 [K11863; EC 3.4.22.-]
  sec62 (104926180): translocation protein SEC62 isoform X1 [K12275]
  rpn1 (104933018): dolichyl-diphosphooligosaccharide---protein glycosyltransferase subunit 1 (ribophorin I) [K12666]
  rpn2 (104936750): dolichyl-diphosphooligosaccharide---protein glycosyltransferase subunit 2 (ribophorin II) [K12667]
  dad1 (104931853): dolichyl-diphosphooligosaccharide---protein glycosyltransferase subunit DAD1/OST2 [K12668]
  ddost (104927141): dolichyl-diphosphooligosaccharide---protein glycosyltransferase subunit DDOST/WBP1 [K12670]
  104931818: translocon-associated protein subunit alpha [K13249]
  ssr1 (104935978): translocon-associated protein subunit alpha isoform X1 [K13249]
  ssr2 (104933072): translocon-associated protein subunit beta isoform X1 [K13250]
  ssr3 (104924109): translocon-associated protein subunit gamma [K13251]
  vcp (104921222): transitional endoplasmic reticulum ATPase [K13525]
  zgc:136908 (104925406): transitional endoplasmic reticulum ATPase [K13525]
  yod1 (109138525): ubiquitin thioesterase OTU1 [K13719; EC 3.1.2.-]
  txndc5 (104927525): thioredoxin domain-containing protein 5 [K13984; EC 5.3.4.1]
  derl2 (104928040): Derlin-2/3 [K13989]
  derl3 (104934893): Derlin-2/3 [K13989]
  ckap4 (109142241): cytoskeleton-associated protein 4 [K13999]
  rrbp1a (104918306): ribosome-binding protein 1 [K14000]
  sil1 (104934871): nucleotide exchange factor SIL1 [K14001]
  preb (104938397): prolactin regulatory element-binding protein [K14003]
  sec13 (104931983): protein SEC13 homolog [K14004]
  sec31b (104928275): protein transport protein Sec31A [K14005]
  sec31a (104938131): protein transport protein Sec31A isoform X1 [K14005]
  sec23b (104921627): LOW QUALITY PROTEIN: protein transport protein Sec23B [K14006]
  sec23a (104939327): protein transport protein Sec23A isoform X2 [K14006]
  si:dkey-13n15.2 (104920650): protein transport protein Sec24C [K14007]
  sec24d (104921311): protein transport protein Sec24D isoform X1 [K14007]
  sec24c (104921507): protein transport protein Sec24C isoform X1 [K14007]
  sec24a (104924327): protein transport protein Sec24A isoform X2 [K14007]
  sec24b (104925471): protein transport protein Sec24B isoform X1 [K14007]
  erlec1 (104940084): endoplasmic reticulum lectin 1 [K14008]
  zgc:113278 (104919635): translocating chain-associated membrane protein 1 [K14010]
  tram1 (104921422): translocating chain-associated membrane protein 1 [K14010]
  ubxn6 (104930787): UBX domain-containing protein 6 [K14011]
  nsfl1c (104919440): NSFL1 cofactor p47 [K14012]
  svip (109136993): small VCP/p97-interacting protein [K14014]
  nploc4 (104936235): nuclear protein localization protein 4 [K14015]
  ufd1l (104921652): ubiquitin fusion degradation protein 1 [K14016]
  plaa (104937611): phospholipase A-2-activating protein [K14018]
  wfs1b (104922614): wolfamin [K14020]
  wfs1a (104924361): wolfamin [K14020]
  selenos (104939174): selenoprotein S [K14025]
  sel1l (104927390): SEL1 protein [K14026]
  herpud1 (104938371): homocysteine-responsive endoplasmic reticulum-resident ubiquitin-like domain member 1 protein [K14027]
  magt1 (109137066): magnesium transporter protein 1 isoform X1 [K19478]
  man1b1b (104923806): endoplasmic reticulum mannosyl-oligosaccharide 1,2-alpha-mannosidase isoform X1 [K23741; EC 3.2.1.209]
  man1b1a (104930877): endoplasmic reticulum mannosyl-oligosaccharide 1,2-alpha-mannosidase [K23741; EC 3.2.1.209]
  ubxn1 (104934091): UBX domain-containing protein 1/4 [K24348]
  ubxn4 (104938241): UBX domain-containing protein 1/4 [K24348]
  ostc (104937505): oligosaccharyltransferase complex subunit OSTC [K26501]
  tmem258 (104937139): transmembrane protein 258 [K26502]
  krtcap2 (104918195): dolichyl-diphosphooligosaccharide--protein glycosyltransferase subunit KCP2 [K28202]
